Organism: Marchantia polymorpha
Source: MapMan bin assignment (PLAZA 5.0)

Genes assigned to this bin (1):
- Mapoly0135s0021

MapMan bin: Lipid metabolism > glycerolipid biosynthesis > phosphatidylethanolamine > CDP-ethanolamine pathway > CTP:phosphorylethanolamine cytidylyltransferase
Identifier: 5.2.4.1.3
Parent bin: Lipid metabolism > glycerolipid biosynthesis > phosphatidylethanolamine > CDP-ethanolamine pathway
